Mitochondrial fatty acid beta-oxidation in Mastacembelus armatus

Class: Lipid metabolism. Proteins placed by automatic annotation (unreviewed entries).

Member: medium-chain acyl-CoA dehydrogenase (EC 1.3.8.7). Genes: ENSMAMG00000007789.2 (A0A7N8XHU2)
  hexanoyl-CoA + oxidized [electron-transfer flavoprotein] + H(+) = (2E)-hexenoyl-CoA + reduced [electron-transfer flavoprotein] [RHEA:43464]
  oxidized [electron-transfer flavoprotein] + hexadecanoyl-CoA + H(+) = (2E)-hexadecenoyl-CoA + reduced [electron-transfer flavoprotein] [RHEA:43448]
  tetradecanoyl-CoA + oxidized [electron-transfer flavoprotein] + H(+) = (2E)-tetradecenoyl-CoA + reduced [electron-transfer flavoprotein] [RHEA:47316]
  dodecanoyl-CoA + oxidized [electron-transfer flavoprotein] + H(+) = (2E)-dodecenoyl-CoA + reduced [electron-transfer flavoprotein] [RHEA:47296]
  a medium-chain 2,3-saturated fatty acyl-CoA + oxidized [electron-transfer flavoprotein] + H(+) = a medium-chain (2E)-enoyl-CoA + reduced [electron-transfer flavoprotein] [RHEA:14477]
  pentanoyl-CoA + oxidized [electron-transfer flavoprotein] + H(+) = (2E)-pentenoyl-CoA + reduced [electron-transfer flavoprotein] [RHEA:43456]
  decanoyl-CoA + oxidized [electron-transfer flavoprotein] + H(+) = (2E)-decenoyl-CoA + reduced [electron-transfer flavoprotein] [RHEA:48176]
  octanoyl-CoA + oxidized [electron-transfer flavoprotein] + H(+) = (2E)-octenoyl-CoA + reduced [electron-transfer flavoprotein] [RHEA:48180]
Member: long-chain-acyl-CoA dehydrogenase (EC 1.3.8.8). Genes: ENSMAMG00000021105.2 (A0A7N8XYD6)
  hexanoyl-CoA + oxidized [electron-transfer flavoprotein] + H(+) = (2E)-hexenoyl-CoA + reduced [electron-transfer flavoprotein] [RHEA:43464]
  oxidized [electron-transfer flavoprotein] + hexadecanoyl-CoA + H(+) = (2E)-hexadecenoyl-CoA + reduced [electron-transfer flavoprotein] [RHEA:43448]
  tetradecanoyl-CoA + oxidized [electron-transfer flavoprotein] + H(+) = (2E)-tetradecenoyl-CoA + reduced [electron-transfer flavoprotein] [RHEA:47316]
  dodecanoyl-CoA + oxidized [electron-transfer flavoprotein] + H(+) = (2E)-dodecenoyl-CoA + reduced [electron-transfer flavoprotein] [RHEA:47296]
  decanoyl-CoA + oxidized [electron-transfer flavoprotein] + H(+) = (2E)-decenoyl-CoA + reduced [electron-transfer flavoprotein] [RHEA:48176]
  octanoyl-CoA + oxidized [electron-transfer flavoprotein] + H(+) = (2E)-octenoyl-CoA + reduced [electron-transfer flavoprotein] [RHEA:48180]
  a long-chain 2,3-saturated fatty acyl-CoA + oxidized [electron-transfer flavoprotein] + H(+) = a long-chain (2E)-enoyl-CoA + reduced [electron-transfer flavoprotein] [RHEA:17721]
  octadecanoyl-CoA + oxidized [electron-transfer flavoprotein] + H(+) = (2E)-octadecenoyl-CoA + reduced [electron-transfer flavoprotein] [RHEA:47240]
  eicosanoyl-CoA + oxidized [electron-transfer flavoprotein] + H(+) = (2E)-eicosenoyl-CoA + reduced [electron-transfer flavoprotein] [RHEA:47236]
  oxidized [electron-transfer flavoprotein] + (9Z)-octadecenoyl-CoA + H(+) = (2E,9Z)-octadecadienoyl-CoA + reduced [electron-transfer flavoprotein] [RHEA:47300]
  docosanoyl-CoA + oxidized [electron-transfer flavoprotein] + H(+) = (2E)-docosenoyl-CoA + reduced [electron-transfer flavoprotein] [RHEA:47228]
  (5Z)-tetradecenoyl-CoA + oxidized [electron-transfer flavoprotein] + H(+) = (2E,5Z)-tetradecadienoyl-CoA + reduced [electron-transfer flavoprotein] [RHEA:47448]
  tetracosanoyl-CoA + oxidized [electron-transfer flavoprotein] + H(+) = (2E)-tetracosenoyl-CoA + reduced [electron-transfer flavoprotein] [RHEA:47232]
Member: long-chain-acyl-CoA dehydrogenase (EC 1.3.8.8). Genes: ENSMAMG00000021105.2 (A0A3Q3NFR7)
  hexanoyl-CoA + oxidized [electron-transfer flavoprotein] + H(+) = (2E)-hexenoyl-CoA + reduced [electron-transfer flavoprotein] [RHEA:43464]
  oxidized [electron-transfer flavoprotein] + hexadecanoyl-CoA + H(+) = (2E)-hexadecenoyl-CoA + reduced [electron-transfer flavoprotein] [RHEA:43448]
  tetradecanoyl-CoA + oxidized [electron-transfer flavoprotein] + H(+) = (2E)-tetradecenoyl-CoA + reduced [electron-transfer flavoprotein] [RHEA:47316]
  dodecanoyl-CoA + oxidized [electron-transfer flavoprotein] + H(+) = (2E)-dodecenoyl-CoA + reduced [electron-transfer flavoprotein] [RHEA:47296]
  decanoyl-CoA + oxidized [electron-transfer flavoprotein] + H(+) = (2E)-decenoyl-CoA + reduced [electron-transfer flavoprotein] [RHEA:48176]
  octanoyl-CoA + oxidized [electron-transfer flavoprotein] + H(+) = (2E)-octenoyl-CoA + reduced [electron-transfer flavoprotein] [RHEA:48180]
  eicosanoyl-CoA + oxidized [electron-transfer flavoprotein] + H(+) = (2E)-eicosenoyl-CoA + reduced [electron-transfer flavoprotein] [RHEA:47236]
  octadecanoyl-CoA + oxidized [electron-transfer flavoprotein] + H(+) = (2E)-octadecenoyl-CoA + reduced [electron-transfer flavoprotein] [RHEA:47240]
  a long-chain 2,3-saturated fatty acyl-CoA + oxidized [electron-transfer flavoprotein] + H(+) = a long-chain (2E)-enoyl-CoA + reduced [electron-transfer flavoprotein] [RHEA:17721]
  oxidized [electron-transfer flavoprotein] + (9Z)-octadecenoyl-CoA + H(+) = (2E,9Z)-octadecadienoyl-CoA + reduced [electron-transfer flavoprotein] [RHEA:47300]
  (5Z)-tetradecenoyl-CoA + oxidized [electron-transfer flavoprotein] + H(+) = (2E,5Z)-tetradecadienoyl-CoA + reduced [electron-transfer flavoprotein] [RHEA:47448]
  docosanoyl-CoA + oxidized [electron-transfer flavoprotein] + H(+) = (2E)-docosenoyl-CoA + reduced [electron-transfer flavoprotein] [RHEA:47228]
  tetracosanoyl-CoA + oxidized [electron-transfer flavoprotein] + H(+) = (2E)-tetracosenoyl-CoA + reduced [electron-transfer flavoprotein] [RHEA:47232]
Member: long-chain-acyl-CoA dehydrogenase (EC 1.3.8.8). Genes: ENSMAMG00000021105.2 (A0A7N8YLX4)
  hexanoyl-CoA + oxidized [electron-transfer flavoprotein] + H(+) = (2E)-hexenoyl-CoA + reduced [electron-transfer flavoprotein] [RHEA:43464]
  oxidized [electron-transfer flavoprotein] + hexadecanoyl-CoA + H(+) = (2E)-hexadecenoyl-CoA + reduced [electron-transfer flavoprotein] [RHEA:43448]
  tetradecanoyl-CoA + oxidized [electron-transfer flavoprotein] + H(+) = (2E)-tetradecenoyl-CoA + reduced [electron-transfer flavoprotein] [RHEA:47316]
  dodecanoyl-CoA + oxidized [electron-transfer flavoprotein] + H(+) = (2E)-dodecenoyl-CoA + reduced [electron-transfer flavoprotein] [RHEA:47296]
  decanoyl-CoA + oxidized [electron-transfer flavoprotein] + H(+) = (2E)-decenoyl-CoA + reduced [electron-transfer flavoprotein] [RHEA:48176]
  octanoyl-CoA + oxidized [electron-transfer flavoprotein] + H(+) = (2E)-octenoyl-CoA + reduced [electron-transfer flavoprotein] [RHEA:48180]
  oxidized [electron-transfer flavoprotein] + (9Z)-octadecenoyl-CoA + H(+) = (2E,9Z)-octadecadienoyl-CoA + reduced [electron-transfer flavoprotein] [RHEA:47300]
  octadecanoyl-CoA + oxidized [electron-transfer flavoprotein] + H(+) = (2E)-octadecenoyl-CoA + reduced [electron-transfer flavoprotein] [RHEA:47240]
  eicosanoyl-CoA + oxidized [electron-transfer flavoprotein] + H(+) = (2E)-eicosenoyl-CoA + reduced [electron-transfer flavoprotein] [RHEA:47236]
  a long-chain 2,3-saturated fatty acyl-CoA + oxidized [electron-transfer flavoprotein] + H(+) = a long-chain (2E)-enoyl-CoA + reduced [electron-transfer flavoprotein] [RHEA:17721]
  docosanoyl-CoA + oxidized [electron-transfer flavoprotein] + H(+) = (2E)-docosenoyl-CoA + reduced [electron-transfer flavoprotein] [RHEA:47228]
  (5Z)-tetradecenoyl-CoA + oxidized [electron-transfer flavoprotein] + H(+) = (2E,5Z)-tetradecadienoyl-CoA + reduced [electron-transfer flavoprotein] [RHEA:47448]
  tetracosanoyl-CoA + oxidized [electron-transfer flavoprotein] + H(+) = (2E)-tetracosenoyl-CoA + reduced [electron-transfer flavoprotein] [RHEA:47232]
Member: medium-chain acyl-CoA dehydrogenase (EC 1.3.8.7). Genes: ENSMAMG00000007789.2 (A0A3Q3LE16)
  hexanoyl-CoA + oxidized [electron-transfer flavoprotein] + H(+) = (2E)-hexenoyl-CoA + reduced [electron-transfer flavoprotein] [RHEA:43464]
  tetradecanoyl-CoA + oxidized [electron-transfer flavoprotein] + H(+) = (2E)-tetradecenoyl-CoA + reduced [electron-transfer flavoprotein] [RHEA:47316]
  oxidized [electron-transfer flavoprotein] + hexadecanoyl-CoA + H(+) = (2E)-hexadecenoyl-CoA + reduced [electron-transfer flavoprotein] [RHEA:43448]
  dodecanoyl-CoA + oxidized [electron-transfer flavoprotein] + H(+) = (2E)-dodecenoyl-CoA + reduced [electron-transfer flavoprotein] [RHEA:47296]
  a medium-chain 2,3-saturated fatty acyl-CoA + oxidized [electron-transfer flavoprotein] + H(+) = a medium-chain (2E)-enoyl-CoA + reduced [electron-transfer flavoprotein] [RHEA:14477]
  pentanoyl-CoA + oxidized [electron-transfer flavoprotein] + H(+) = (2E)-pentenoyl-CoA + reduced [electron-transfer flavoprotein] [RHEA:43456]
  decanoyl-CoA + oxidized [electron-transfer flavoprotein] + H(+) = (2E)-decenoyl-CoA + reduced [electron-transfer flavoprotein] [RHEA:48176]
  octanoyl-CoA + oxidized [electron-transfer flavoprotein] + H(+) = (2E)-octenoyl-CoA + reduced [electron-transfer flavoprotein] [RHEA:48180]
Member: long-chain-acyl-CoA dehydrogenase (EC 1.3.8.8). Genes: ENSMAMG00000021105.2 (A0A7N8Y7S9)
  hexanoyl-CoA + oxidized [electron-transfer flavoprotein] + H(+) = (2E)-hexenoyl-CoA + reduced [electron-transfer flavoprotein] [RHEA:43464]
  tetradecanoyl-CoA + oxidized [electron-transfer flavoprotein] + H(+) = (2E)-tetradecenoyl-CoA + reduced [electron-transfer flavoprotein] [RHEA:47316]
  oxidized [electron-transfer flavoprotein] + hexadecanoyl-CoA + H(+) = (2E)-hexadecenoyl-CoA + reduced [electron-transfer flavoprotein] [RHEA:43448]
  dodecanoyl-CoA + oxidized [electron-transfer flavoprotein] + H(+) = (2E)-dodecenoyl-CoA + reduced [electron-transfer flavoprotein] [RHEA:47296]
  decanoyl-CoA + oxidized [electron-transfer flavoprotein] + H(+) = (2E)-decenoyl-CoA + reduced [electron-transfer flavoprotein] [RHEA:48176]
  octanoyl-CoA + oxidized [electron-transfer flavoprotein] + H(+) = (2E)-octenoyl-CoA + reduced [electron-transfer flavoprotein] [RHEA:48180]
  a long-chain 2,3-saturated fatty acyl-CoA + oxidized [electron-transfer flavoprotein] + H(+) = a long-chain (2E)-enoyl-CoA + reduced [electron-transfer flavoprotein] [RHEA:17721]
  octadecanoyl-CoA + oxidized [electron-transfer flavoprotein] + H(+) = (2E)-octadecenoyl-CoA + reduced [electron-transfer flavoprotein] [RHEA:47240]
  eicosanoyl-CoA + oxidized [electron-transfer flavoprotein] + H(+) = (2E)-eicosenoyl-CoA + reduced [electron-transfer flavoprotein] [RHEA:47236]
  oxidized [electron-transfer flavoprotein] + (9Z)-octadecenoyl-CoA + H(+) = (2E,9Z)-octadecadienoyl-CoA + reduced [electron-transfer flavoprotein] [RHEA:47300]
  (5Z)-tetradecenoyl-CoA + oxidized [electron-transfer flavoprotein] + H(+) = (2E,5Z)-tetradecadienoyl-CoA + reduced [electron-transfer flavoprotein] [RHEA:47448]
  docosanoyl-CoA + oxidized [electron-transfer flavoprotein] + H(+) = (2E)-docosenoyl-CoA + reduced [electron-transfer flavoprotein] [RHEA:47228]
  tetracosanoyl-CoA + oxidized [electron-transfer flavoprotein] + H(+) = (2E)-tetracosenoyl-CoA + reduced [electron-transfer flavoprotein] [RHEA:47232]
Member: long-chain-acyl-CoA dehydrogenase (EC 1.3.8.8). Genes: ENSMAMG00000021105.2 (A0A3Q3SVI7)
  hexanoyl-CoA + oxidized [electron-transfer flavoprotein] + H(+) = (2E)-hexenoyl-CoA + reduced [electron-transfer flavoprotein] [RHEA:43464]
  tetradecanoyl-CoA + oxidized [electron-transfer flavoprotein] + H(+) = (2E)-tetradecenoyl-CoA + reduced [electron-transfer flavoprotein] [RHEA:47316]
  oxidized [electron-transfer flavoprotein] + hexadecanoyl-CoA + H(+) = (2E)-hexadecenoyl-CoA + reduced [electron-transfer flavoprotein] [RHEA:43448]
  dodecanoyl-CoA + oxidized [electron-transfer flavoprotein] + H(+) = (2E)-dodecenoyl-CoA + reduced [electron-transfer flavoprotein] [RHEA:47296]
  decanoyl-CoA + oxidized [electron-transfer flavoprotein] + H(+) = (2E)-decenoyl-CoA + reduced [electron-transfer flavoprotein] [RHEA:48176]
  octanoyl-CoA + oxidized [electron-transfer flavoprotein] + H(+) = (2E)-octenoyl-CoA + reduced [electron-transfer flavoprotein] [RHEA:48180]
  octadecanoyl-CoA + oxidized [electron-transfer flavoprotein] + H(+) = (2E)-octadecenoyl-CoA + reduced [electron-transfer flavoprotein] [RHEA:47240]
  eicosanoyl-CoA + oxidized [electron-transfer flavoprotein] + H(+) = (2E)-eicosenoyl-CoA + reduced [electron-transfer flavoprotein] [RHEA:47236]
  oxidized [electron-transfer flavoprotein] + (9Z)-octadecenoyl-CoA + H(+) = (2E,9Z)-octadecadienoyl-CoA + reduced [electron-transfer flavoprotein] [RHEA:47300]
  a long-chain 2,3-saturated fatty acyl-CoA + oxidized [electron-transfer flavoprotein] + H(+) = a long-chain (2E)-enoyl-CoA + reduced [electron-transfer flavoprotein] [RHEA:17721]
  (5Z)-tetradecenoyl-CoA + oxidized [electron-transfer flavoprotein] + H(+) = (2E,5Z)-tetradecadienoyl-CoA + reduced [electron-transfer flavoprotein] [RHEA:47448]
  docosanoyl-CoA + oxidized [electron-transfer flavoprotein] + H(+) = (2E)-docosenoyl-CoA + reduced [electron-transfer flavoprotein] [RHEA:47228]
  tetracosanoyl-CoA + oxidized [electron-transfer flavoprotein] + H(+) = (2E)-tetracosenoyl-CoA + reduced [electron-transfer flavoprotein] [RHEA:47232]
